A KEGG organism pathway
Organism: Peribacillus frigoritolerans (Prokaryotes > Bacteria > Bacilli > Peribacillus)
Genes are placed on KEGG's reference pathway by orthology. The organism may not use every step.

[Reactions]
3-Oxo-OPC8-CoA => OPC6-CoA. OPC6-CoA + Acetyl-CoA <=> CoA + 3-Oxo-OPC8-CoA (R07891, EC 2.3.1.16). Catalysed by acetyl-CoA acyltransferase: L8956_03790, L8956_24635.
3-Oxo-OPC6-CoA => OPC4-CoA. OPC4-CoA + Acetyl-CoA <=> CoA + 3-Oxo-OPC6-CoA (R07895, EC 2.3.1.16). Catalysed by acetyl-CoA acyltransferase: L8956_03790, L8956_24635.
3-Oxo-OPC4-CoA => (+)-7-Isojasmonic acid CoA. (+)-7-Isojasmonic acid CoA + Acetyl-CoA <=> CoA + 3-Oxo-OPC4-CoA (R07899, EC 2.3.1.16). Catalysed by acetyl-CoA acyltransferase: L8956_03790, L8956_24635.

Name of this pathway: alpha-Linolenic acid metabolism - Peribacillus frigoritolerans
KEGG pathway pfri00592
Class: Metabolism > Lipid metabolism
